Organism: Laetiporus sulphureus 93-53. Proteins placed by automatic annotation (unreviewed entries).

Sub-pathway: phosphatidylethanolamine from CDP-diacylglycerol
Step 2 of 2: phosphatidylserine decarboxylase (EC 4.1.1.65). Genes: PSD2 (LAESUDRAFT_816191, A0A165BF33), PSD1 (LAESUDRAFT_696474, A0A165FJ53)
  a 1,2-diacyl-sn-glycero-3-phospho-L-serine + H(+) = a 1,2-diacyl-sn-glycero-3-phosphoethanolamine + CO2 [RHEA:20828]

Not placed at a step:
Other members. Genes: LAESUDRAFT_813927 (A0A165DG68)

Pathway: phosphatidylethanolamine biosynthesis (phospholipid metabolism) in Laetiporus sulphureus 93-53.
